One subsystem of EMBL GEMs Sphingobium faniae CGMCC 1 7749, a genome-scale metabolic model of Sphingobium faniae CGMCC 1 7749: 3 reactions and 3 genes.
The model file names no subsystems; reactions are grouped by the subsystem or pathway that their identifiers have in BiGG, VMH, KEGG or MetaCyc, so a group may be only a fragment of its pathway.

reaction | equation | compartment | EC | gene rule | PMID
ACP1 FMN | FMN + H2O → Phosphate + Riboflavin | cytosol | 3.1.3.2 | WP_092950935.1 | -
GTP cyclohydrolase II | GTP + 3 H2O → Formate + 2 H+ + Diphosphate + 2 5 Diamino 6 hydroxy 4 5 phosphoribosylamino pyrimidine | cytosol | - | WP_092953984.1 | -
Diaminohydroxyphosphoribosylaminopyrimidine deaminase | H+ + H2O + 2 5 Diamino 6 hydroxy 4 5 phosphoribosylamino pyrimidine → 5-Amino-6-(5'-phosphoribosylamino)uracil + Ammonium | cytosol | - | WP_092959812.1 | -

Subsystem: Riboflavin metabolism